Organism: Acidiphilium cryptum JF-5. Proteins placed by automatic annotation (unreviewed entries).

Member: methylenetetrahydrofolate reductase (NADH) (EC 1.5.1.54); methylenetetrahydrofolate reductase [NAD(P)H] (EC 1.5.1.20). Genes: Acry_0219 (A5FV15)
  (6S)-5-methyl-5,6,7,8-tetrahydrofolate + NAD(+) = (6R)-5,10-methylene-5,6,7,8-tetrahydrofolate + NADH + H(+) [RHEA:19821]

Pathway: tetrahydrofolate interconversion (one-carbon metabolism) in Acidiphilium cryptum JF-5.
